Organism: Chara braunii
Source: MapMan bin assignment (PLAZA 5.0)

Genes assigned to this bin (1):
- CBR_g30623

MapMan bin: Carbohydrate metabolism > mannose metabolism > phosphosugar phosphatase
Identifier: 3.6.4
Parent bin: Carbohydrate metabolism > mannose metabolism
